Pentose phosphate pathway in Bacillus halosaccharovorans DSM 25387
Subsystem of EMBL GEMs Bacillus halosaccharovorans DSM 25387, a genome-scale metabolic model of Bacillus halosaccharovorans DSM 25387. It holds 12 reactions and 20 genes.
The model file names no subsystems; reactions are grouped by the subsystem or pathway that their identifiers have in BiGG, VMH, KEGG or MetaCyc, so a group may be only a fragment of its pathway.

- 2-Dehydro-3-deoxy-D-gluconate 6-phosphate -> Glyceraldehyde 3-phosphate + Pyruvate in the cytosol. 2-dehydro-3-deoxy-phosphogluconate aldolase (EC 4.1.2.55), encoded by WP_078434684.1 or WP_078434918.1.
- Glyceraldehyde 3-phosphate + Sedoheptulose 7-phosphate <-> D-Erythrose 4-phosphate + D-Fructose 6-phosphate in the cytosol. Transaldolase (EC 2.2.1.2), encoded by WP_026563149.1.
- Sedoheptulose 1,7-bisphosphate <-> Dihydroxyacetone phosphate + D-Erythrose 4-phosphate in the cytosol. Sedoheptulose 1,7-bisphosphate D-glyceraldehyde-3-phosphate-lyase (EC 4.1.2.13), encoded by WP_078433869.1.
- D-Erythrose 4-phosphate + D-Xylulose 5-phosphate <-> D-Fructose 6-phosphate + Glyceraldehyde 3-phosphate in the cytosol. Transketolase (EC 2.2.1.1), encoded by WP_078431373.1 or (WP_026560670.1 and WP_051475571.1) or (WP_026560681.1 and WP_026560682.1).
- Alpha-D-Ribose 5-phosphate + D-Xylulose 5-phosphate <-> Glyceraldehyde 3-phosphate + Sedoheptulose 7-phosphate in the cytosol. Transketolase (EC 2.2.1.1), encoded by WP_078431373.1 or (WP_026560670.1 and WP_051475571.1) or (WP_026560681.1 and WP_026560682.1).
- ATP + Sedoheptulose 7-phosphate -> ADP + H+ + Sedoheptulose 1,7-bisphosphate in the cytosol. Phosphofructokinase (s7p) (EC 2.7.1.11), encoded by WP_078431374.1.
- D-Glucose 6-phosphate + NADP+ <-> 6-phospho-D-glucono-1,5-lactone + H+ + NADPH in the cytosol. Glucose 6-phosphate dehydrogenase (EC 1.1.1.49), encoded by WP_078431113.1 or WP_078432693.1.
- 6-phospho-D-glucono-1,5-lactone + H2O -> 6-Phospho-D-gluconate + H+ in the cytosol. 6-phosphogluconolactonase (EC 3.1.1.31), encoded by WP_078434682.1.
- 6-Phospho-D-gluconate + NADP+ -> CO2 + NADPH + D-Ribulose 5-phosphate in the cytosol. Phosphogluconate dehydrogenase (EC 1.1.1.44), encoded by WP_078431142.1 or WP_078432692.1.
- D-Ribulose 5-phosphate <-> D-Xylulose 5-phosphate in the cytosol. Ribulose 5-phosphate 3-epimerase (EC 5.1.3.1), encoded by WP_078433637.1 or WP_078434382.1.
- Alpha-D-Ribose 5-phosphate <-> D-Ribulose 5-phosphate in the cytosol. Ribose-5-phosphate isomerase (EC 5.3.1.6), encoded by WP_026563102.1 or WP_078431496.1.
- D-Glucose 6-phosphate <-> Beta D glucose 6 phosphate in the cytosol. Glucose 6 phosphate isomerase (EC 5.3.1.9), encoded by WP_078432928.1.

Genes: WP_078434684.1, WP_078434918.1, WP_078433869.1, WP_078431113.1, WP_078432693.1, WP_078432928.1, WP_078431142.1, WP_078432692.1, WP_078431374.1, WP_078434682.1, WP_078433637.1, WP_078434382.1, WP_026563102.1, WP_078431496.1, WP_026563149.1, WP_078431373.1, WP_026560670.1, WP_051475571.1, WP_026560681.1, WP_026560682.1